Histidine metabolism in Treponema saccharophilum DSM 2985
Subsystem of EMBL GEMs Treponema saccharophilum DSM 2985, a genome-scale metabolic model of Treponema saccharophilum DSM 2985. It holds 10 reactions and 9 genes.
The model file names no subsystems; reactions are grouped by the subsystem or pathway that their identifiers have in BiGG, VMH, KEGG or MetaCyc, so a group may be only a fragment of its pathway.

- ATP + Alpha-D-Ribose 5-phosphate <=> AMP + H+ + 5-Phospho-alpha-D-ribose 1-diphosphate in the cytosol. Phosphoribosylpyrophosphate synthetase (EC 2.7.6.1), encoded by WP_002703549.1.
- ATP + 5-Phospho-alpha-D-ribose 1-diphosphate => Diphosphate + 1-(5-Phosphoribosyl)-ATP in the cytosol. ATP phosphoribosyltransferase (EC 2.4.2.17), encoded by WP_002706117.1.
- H2O + 1-(5-Phosphoribosyl)-ATP => H+ + Diphosphate + 1-(5-Phosphoribosyl)-AMP in the cytosol. Phosphoribosyl-ATP pyrophosphatase (EC 3.6.1.31), encoded by WP_002702879.1.
- H2O + 1-(5-Phosphoribosyl)-AMP => 1-(5-Phosphoribosyl)-5-[(5-phosphoribosylamino)methylideneamino]imidazole-4-carboxamide in the cytosol. Phosphoribosyl-AMP cyclohydrolase (EC 3.5.4.19), encoded by WP_002702879.1.
- 1-(5-Phosphoribosyl)-5-[(5-phosphoribosylamino)methylideneamino]imidazole-4-carboxamide <=> 5-[(5-phospho-1-deoxyribulos-1-ylamino)methylideneamino]-1-(5-phosphoribosyl)imidazole-4-carboxamide in the cytosol. 1-(5-phosphoribosyl)-5-[(5-phosphoribosylamino)methylideneamino)imidazole-4-carboxamide isomerase (EC 5.3.1.16), no gene assigned.
- L-Glutamine + 5-[(5-phospho-1-deoxyribulos-1-ylamino)methylideneamino]-1-(5-phosphoribosyl)imidazole-4-carboxamide => 5-Amino-1-(5-Phospho-D-ribosyl)imidazole-4-carboxamide + D-erythro-1-(Imidazol-4-yl)glycerol 3-phosphate + L-Glutamate + H+ in the cytosol. Imidazole-glycerol-3-phosphate synthase (EC 4.1.3.-), encoded by WP_002702773.1 or WP_002702775.1 or (WP_002702773.1 and WP_002702775.1).
- D-erythro-1-(Imidazol-4-yl)glycerol 3-phosphate => H2O + 3-(Imidazol-4-yl)-2-oxopropyl phosphate in the cytosol. Imidazoleglycerol-phosphate dehydratase (EC 4.2.1.19), encoded by WP_002706151.1.
- L-Glutamate + 3-(Imidazol-4-yl)-2-oxopropyl phosphate => 2-Oxoglutarate + L-Histidinol phosphate in the cytosol. Histidinol-phosphate transaminase (EC 2.6.1.9), encoded by WP_002703674.1.
- H2O + L-Histidinol phosphate => L-Histidinol + Phosphate in the cytosol. Histidinol-phosphatase (EC 3.1.3.15), encoded by WP_002705840.1 or WP_002706151.1.
- H2O + L-Histidinol + 2 Nicotinamide adenine dinucleotide => 3 H+ + L-Histidine + 2 Nicotinamide adenine dinucleotide - reduced in the cytosol. Histidinol dehydrogenase (EC 1.1.1.23), encoded by WP_002702889.1.

Genes: WP_002706117.1, WP_002702889.1, WP_002705840.1, WP_002706151.1, WP_002703674.1, WP_002702773.1, WP_002702775.1, WP_002702879.1, WP_002703549.1